MapMan bin: Protein biosynthesis > ribosome biogenesis > rRNA biosynthesis > rRNA transcription > rDNA chromatin transcription factor (NCL)
Species: Amborella trichopoda
Database: MapMan bin assignment (PLAZA 5.0)
Identifier: 17.1.1.1.1
Parent bin: Protein biosynthesis > ribosome biogenesis > rRNA biosynthesis > rRNA transcription

Genes assigned to this bin (1):
- ATR1098G121
